L-cysteine biosynthesis in Frankia torreyi

Class: Amino-acid biosynthesis. Proteins placed by automatic annotation (unreviewed entries).

Sub-pathway: L-cysteine from L-homocysteine and L-serine
Step 1 of 2: cystathionine beta-synthase (EC 4.2.1.22). Genes: FF36_04005 (A0A0D8BC53)
  L-homocysteine + L-serine = L,L-cystathionine + H2O [RHEA:10112]
